Organism: Euzebya pacifica. Proteins placed by automatic annotation (unreviewed entries).

Sub-pathway: FMN from riboflavin (ATP route)
Step 1 of 1: riboflavin kinase (EC 2.7.1.26); FAD synthase (EC 2.7.7.2). Genes: DVS28_a3379 (A0A346Y0Q7)
  riboflavin + ATP = FMN + ADP + H(+) [RHEA:14357]
  FMN + ATP + H(+) = FAD + diphosphate [RHEA:17237]

Pathway: FMN biosynthesis (cofactor biosynthesis) in Euzebya pacifica.
